# CRPPA
Organism: Homo sapiens
Evidence: text mining, prediction, high-throughput screens or automatic expansion of pathway diagrams; not curated as such by hand
Identifier: A4D126
Protein name: D-ribitol-5-phosphate cytidylyltransferase

Text-mined or predicted regulation:
1. RUNX1 (Runt-related transcription factor 1) regulates transcription of CRPPA [PAZAR, DoRothEA confidence D; PMID 20019798]
2. Transcription factors without a cited paper, each regulates transcription of CRPPA: ADNP, BMAL1, CREB3, DUX4, E2F5, EHF, FOXJ2, MEIS2, OTX2, PBX2, PKNOX1, PRDM1, SETDB1, SOX6, TEAD2, ZNF197, ZNF318, ZNF639, ZNF644 [ReMap, DoRothEA confidence D]; CEBPA [HOCOMOCO, JASPAR, PAZAR, DoRothEA confidence C]; CTCF, ESR1, ETS1, FOS, FOXA1, GATA2, GATA3, HNF4A, MITF, SOX2, TAL1, TFAP2C, TP53 [PAZAR, DoRothEA confidence D]